Pyridoxal 5'-phosphate biosynthesis in Desulfocucumis palustris

Class: Cofactor biosynthesis. Proteins placed by automatic annotation (unreviewed entries).

Member: pyridoxal 5'-phosphate synthase (glutamine hydrolyzing) (EC 4.3.3.6). Genes: pdxS (DCCM_3546, A0A2L2XDW2)
  aldehydo-D-ribose 5-phosphate + D-glyceraldehyde 3-phosphate + L-glutamine = pyridoxal 5'-phosphate + L-glutamate + phosphate + 3 H2O + H(+) [RHEA:31507]
Member: pyridoxal 5'-phosphate synthase (glutamine hydrolyzing) (EC 4.3.3.6); glutaminase (EC 3.5.1.2). Genes: pdxT (DCCM_3545, A0A2L2XDK1)
  aldehydo-D-ribose 5-phosphate + D-glyceraldehyde 3-phosphate + L-glutamine = pyridoxal 5'-phosphate + L-glutamate + phosphate + 3 H2O + H(+) [RHEA:31507]
  L-glutamine + H2O = L-glutamate + NH4(+) [RHEA:15889]
